Glutathione biosynthesis in Lactiplantibacillus fabifermentans DSM 21115

Class: Sulfur metabolism. Proteins placed by automatic annotation (unreviewed entries).

Sub-pathway: glutathione from L-cysteine and L-glutamate
Step 1 of 2: glutamate--cysteine ligase (EC 6.3.2.2). Genes: DY78_GL002120 (A0A0R2NCN5)
  L-cysteine + L-glutamate + ATP = gamma-L-glutamyl-L-cysteine + ADP + phosphate + H(+) [RHEA:13285]
